Organism: Fragaria vesca
Source: MapMan bin assignment (PLAZA 5.0)

Genes assigned to this bin (1):
- FvH4_4g06440

MapMan bin: Carbohydrate metabolism > starch metabolism > biosynthesis > ISA1-ISA2 isoamylase-type starch debranching complex > component ISA1
Identifier: 3.2.2.6.1
Parent bin: Carbohydrate metabolism > starch metabolism > biosynthesis > ISA1-ISA2 isoamylase-type starch debranching complex
